L-alanine degradation via dehydrogenase pathway in Modestobacter caceresii

Class: Amino-acid degradation. Proteins placed by automatic annotation (unreviewed entries).

Sub-pathway: NH(3) and pyruvate from L-alanine
Step 1 of 1: alanine dehydrogenase (EC 1.4.1.1). Genes: IN07_17755 (A0A098Y370)
  L-alanine + NAD(+) + H2O = pyruvate + NH4(+) + NADH + H(+) [RHEA:18405]
